MapMan bin: Enzyme classification > EC_5 isomerases > EC_5.4 intramolecular transferase
Species: Lupinus albus
Database: MapMan bin assignment (PLAZA 5.0)
Identifier: 50.5.4
Parent bin: Enzyme classification > EC_5 isomerases

Genes assigned to this bin (2):
- Lalb_Chr04g0257271
- Lalb_Chr13g0290291
